Pathway: Degradation of flavonoids - Halorhabdus tiamatea
KEGG pathway hti00946
Organism: Halorhabdus tiamatea (Prokaryotes > Archaea > Methanobacteriota > Halorhabdus)
Projected from a reference pathway through KEGG orthologs, so not all of it need apply to this organism.
Only part of this genome's gene assignments is listed here.
Class: Metabolism > Biosynthesis of other secondary metabolites

Flavonoids are polyphenolic compounds with the C6-C3-C6 skeleton structure. Natural flavonoids, including their O-glycoside and C-glycoside forms, are synthesized as plant secondary metabolites and thus ubiquitously found in foods of plant origin. Because of the potential health benefits of dietary flavonoids, there has been much interest in characterizing the involvement of gut microbiome and identifying key metabolites and their interactions. For example, equol metabolized from soy products is known to have estrogenic activity.

## Reactions
  Daidzin => Daidzein. Daidzin + H2O <=> Daidzein + beta-D-Glucose (R13051, EC 3.2.1.21). Catalysed by beta-glucosidase: HTIA_1246.
  Genistin => Genistein. Genistin + H2O <=> Genistein + beta-D-Glucose (R13052, EC 3.2.1.21). Catalysed by beta-glucosidase: HTIA_1246.
  Isoquercitrin => Quercetin. Isoquercitrin + H2O <=> Quercetin + beta-D-Glucose (R13065, EC 3.2.1.21). Catalysed by beta-glucosidase: HTIA_1246.
  Naringenin 7-O-beta-D-glucoside => Naringenin. Naringenin 7-O-beta-D-glucoside + H2O <=> Naringenin + beta-D-Glucose (R13081, EC 3.2.1.21). Catalysed by beta-glucosidase: HTIA_1246.
